One subsystem of Path2Models BMID000000140317, a genome-scale metabolic model of Equus caballus: 15 reactions and 20 genes.
The model assigns no subsystems; reactions are grouped by the KEGG pathway of their KEGG reaction, so a group may be only a fragment of its pathway. Arrows are two-way because the pipeline did not curate directions.

1. acetyl-CoA:acetoacetyl-CoA C-acetyltransferase (thioester-hydrolysing, carboxymethyl-forming), EC 2.3.3.10, 4.1.3.5
   H(+) + CoA + (3S)-3-hydroxy-3-methylglutaryl-CoA(5-) ⇌ acetoacetyl-CoA(4-) + H2O + acetyl-CoA(4-)  (intracellular)
   Genes: HMGCS2 or HMGCS1

2. Acetyl-CoA:acetyl-CoA C-acetyltransferase, EC 2.3.1.16, 2.3.1.9
   CoA + acetoacetyl-CoA(4-) ⇌ 2 acetyl-CoA(4-)  (intracellular)
   Genes: ACAT2 or ACAT1

3. (R)-Mevalonate:NADP+ oxidoreductase (CoA acylating), EC 1.1.1.34
   2 H(+) + (3S)-3-hydroxy-3-methylglutaryl-CoA(5-) + 2 NADPH ⇌ CoA + (R)-mevalonate + 2 NADP(+)  (intracellular)
   Genes: HMGCR

4. ATP:(R)-mevalonate 5-phosphotransferase, EC 2.7.1.36
   H(+) + (R)-5-phosphonatomevalonate(3-) + ADP ⇌ ATP + (R)-mevalonate  (intracellular)
   Genes: MVK

5. Isopentenyl-diphosphate delta3-delta2-isomerase, EC 5.3.3.2
   Dimethylallyl diphosphate ⇌ Isopentenyl diphosphate  (intracellular)
   Genes: 100071228 or IDI1

6. ATP:(R)-5-diphosphomevalonate carboxy-lyase (adding ATP; isopentenyl-diphosphate-forming), EC 4.1.1.33
   H(+) + CO(2) + ADP + Isopentenyl diphosphate + phosphate ⇌ ATP + (R)-Mevalonate-5-diphosphate  (intracellular)
   Genes: MVD

7. ATP:(R)-5-phosphomevalonate phosphotransferase, EC 2.7.4.2
   (R)-Mevalonate-5-diphosphate + ADP ⇌ H(+) + ATP + (R)-5-phosphonatomevalonate(3-)  (intracellular)
   Genes: PMVK

8. GPPSYN-RXN, EC 2.5.1.1, 2.5.1.10, 2.5.1.29
   Dimethylallyl diphosphate + Isopentenyl diphosphate ⇌ Geranyl diphosphate + diphosphate(3-)  (intracellular)
   Genes: GGPS1 or FDPS

9. Geranyl-diphosphate:isopentenyl-diphosphate geranyltrans-transferase, EC 2.5.1.1, 2.5.1.10, 2.5.1.29
   Geranyl diphosphate + Isopentenyl diphosphate ⇌ diphosphate(3-) + Farnesyl diphosphate  (intracellular)
   Genes: GGPS1 or FDPS

10. trans,trans-Farnesyl-diphosphate:isopentenyl-diphosphate farnesyltranstransferase, EC 2.5.1.29
   Farnesyl diphosphate + Isopentenyl diphosphate ⇌ diphosphate(3-) + Geranylgeranyl diphosphate  (intracellular)
   Genes: GGPS1

11. (2E,6E)-farnesyl-diphosphate:isopentenyl-diphosphate cistransferase (adding 10-55 isopentenyl units), EC 2.5.1.87
   Farnesyl diphosphate + Isopentenyl diphosphate ⇌ diphosphate(3-) + Dehydrodolichol diphosphate  (intracellular)
   Genes: DHDDS

12. (2E,6E)-farnesyl-diphosphate:isopentenyl-diphosphate farnesyltranstransferase (adding 7 isopentenyl units), EC 2.5.1.91
   H(+) + Farnesyl diphosphate + 7 Isopentenyl diphosphate ⇌ 7 diphosphate(3-) + all-trans-decaprenyl diphosphate  (intracellular)
   Genes: PDSS1 or PDSS2

13. farnesyl-diphosphate:protein-cysteine farnesyltransferase, EC 2.5.1.58
   Farnesyl diphosphate + Protein-cysteine ⇌ diphosphate(3-) + S-Farnesyl protein  (intracellular)
   Genes: FNTB or FNTA

14. CAAX protease, EC 3.4.22.-, 3.4.24.84
   H2O + S-Farnesyl protein ⇌ a peptide + Protein C-terminal S-farnesyl-L-cysteine  (intracellular)
   Genes: RCE1 or ZMPSTE24

15. S-(2E,6E)-farnesyl-L-cysteine oxidase, EC 1.8.3.5, 1.8.3.6
   H2O + dioxygen + S-(2E,6E)-farnesyl-L-cysteine ⇌ (2E,6E)-farnesal + hydrogen peroxide + L-cysteine zwitterion  (intracellular)
   Genes: PCYOX1L

Genes: ACAT2, ACAT1, HMGCS2, HMGCS1, MVK, HMGCR, 100071228, IDI1, MVD, PMVK, GGPS1, FDPS, DHDDS, PDSS1, PDSS2, FNTB, FNTA, RCE1, ZMPSTE24, PCYOX1L

Subsystem: Terpenoid backbone biosynthesis